Organism: Tenuifilum thalassicum. Proteins placed by automatic annotation (unreviewed entries).

Sub-pathway: IMP from hypoxanthine
Step 1 of 1: hypoxanthine phosphoribosyltransferase (EC 2.4.2.8). Genes: hpt (FHG85_00770, A0A7D4BCU7)
  GMP + diphosphate = guanine + 5-phospho-alpha-D-ribose 1-diphosphate [RHEA:25424]
  IMP + diphosphate = hypoxanthine + 5-phospho-alpha-D-ribose 1-diphosphate [RHEA:17973]

Pathway: IMP biosynthesis via salvage pathway (purine metabolism) in Tenuifilum thalassicum.
